Gluconeogenesis in Nyssa sinensis

Class: Carbohydrate biosynthesis. Proteins placed by automatic annotation (unreviewed entries).

Member: phosphoenolpyruvate carboxykinase (ATP) (EC 4.1.1.49). Genes: F0562_035758 (A0A5J5ABU9), F0562_031108 (A0A5J5AT03), F0562_027949 (A0A5J5B6H9), F0562_003131 (A0A5J5BV13)
  oxaloacetate + ATP = phosphoenolpyruvate + ADP + CO2 [RHEA:18617]
